(R)-pantothenate biosynthesis in Oceanobacillus arenosus

Class: Cofactor biosynthesis. Proteins placed by automatic annotation (unreviewed entries).

Sub-pathway: (R)-pantoate from 3-methyl-2-oxobutanoate
Step 2 of 2: 2-dehydropantoate 2-reductase (EC 1.1.1.169). Genes: CWR48_18305 (A0A3D8PKY2)
  (R)-pantoate + NADP(+) = 2-dehydropantoate + NADPH + H(+) [RHEA:16233]
